A KEGG organism pathway
Organism: Halotalea alkalilenta (Prokaryotes > Bacteria > other Gammaproteobacteria > Halotalea)
Genes are placed on KEGG's reference pathway by orthology. The organism may not use every step.
Only part of this genome's gene assignments is listed here.

Reaction sequence 1:
(1) D-Glucose 1-phosphate => dTDP-glucose. dTTP + D-Glucose 1-phosphate <=> Diphosphate + dTDP-glucose (R02328, EC 2.7.7.24). Catalysed by glucose-1-phosphate thymidylyltransferase: A5892_16915.
(2) dTDP-glucose => dTDP-4-oxo-6-deoxy-D-glucose. dTDP-glucose <=> dTDP-4-oxo-6-deoxy-D-glucose + H2O (R06513, EC 4.2.1.46). Catalysed by dTDP-glucose 4,6-dehydratase: A5892_16920.
(3) dTDP-4-oxo-6-deoxy-D-glucose <=> dTDP-4-dehydro-beta-L-rhamnose (R06514, EC 5.1.3.13). Catalysed by dTDP-4-dehydrorhamnose 3,5-epimerase: A5892_16910.
(4) dTDP-4-dehydro-beta-L-rhamnose => dTDP-L-rhamnose. dTDP-L-rhamnose + NADP+ <=> dTDP-4-dehydro-beta-L-rhamnose + NADPH + H+ (R02777, EC 1.1.1.133). Catalysed by dTDP-4-dehydrorhamnose reductase: A5892_16905, A5892_19325.

Further reactions:
D-Glucose 1-phosphate <=> D-Glucose 6-phosphate (R08639, EC 5.4.2.2). Catalysed by phosphoglucomutase: A5892_08490; phosphomannomutase / phosphoglucomutase: A5892_13730.
1D-myo-Inositol 3-phosphate => myo-Inositol. 1D-myo-Inositol 3-phosphate + H2O <=> myo-Inositol + Orthophosphate (R01187, EC 3.1.3.25). Catalysed by myo-inositol-1(or 4)-monophosphatase: A5892_12905, A5892_17315.
D-Glucose => D-Glucose 6-phosphate. ATP + D-Glucose <=> ADP + D-Glucose 6-phosphate (R00299, EC 2.7.1.2). Catalysed by glucokinase: A5892_05935.

The pathway described above: Streptomycin biosynthesis - Halotalea alkalilenta
KEGG pathway haa00521
Class: Metabolism > Biosynthesis of other secondary metabolites

Modules complete in this genome:
dTDP-L-Rha biosynthesis, Glc-1P => dTDP-L-Rha (M00793)
